superoxide radicals degradation

Organism: Sorghum bicolor
Source: SorghumBicolorCyc table of 20230103 (computationally predicted pathway/genome database)

Identifier: DETOX1-PWY
Synonyms: removal of superoxide radicals
Pathway class: Reactive Oxygen Species Degradation
Evidence in the reference record: experimental

Summary (from the reference record of this pathway):
General background: All organisms living in an aerobic environment are exposed to reactive oxygen species (ROS) that are formed through metabolic processes and various environmental stresses such as drought, air pollutants, UV light and high light intensities, chilling temperatures and external chemicals [PMID 11997379]. ROS such as superoxide- and hydroxyl radicals as well as hydrogen peroxide can cause significant damage to cell organelles accommodating vital metabolic processes such as photosynthesis and respiration. Plants have developed a defense system to face oxidative stress and scavenge oxidative radicals in form of enzymes that can detoxify ROS, such as superoxide dismutase (SOD) and catalase (CAT) (this pathway). Active oxygen species are produced during the beta-oxidation of fatty acids or as a result of photorespiration [PMID 8819328]. Arabidopsis thaliana, a member of the mustard family (oilseed plants) stores energy reserves preliminary as lipids that undergo β-oxidation during germination. As a result of that metabolic process H2O2 is produced which is detoxified by catalase. Superoxide radicals are by-products of any electron chain operating in plant cells which are disposed by superoxide dismutase. As a result ROS can be found in any compartment of the cell and plants have developed small gene families encoding for SOD and CAT that are operating in the various cell compartments [PMID 9765550] [PMID 9214587]. About the pathway: SOD's represent the first line of defense against ROS converting superoxide radicals to hydrogen peroxide and water. SOD's are differentiated with regard to their metal cofactor. There are iron-dependent, manganese-dependent and copper/zinc-dependent SOD's found in plants which differ not only by their metal cofactor but also by their subcellular location. FeSOD's are located in chloroplasts and are regarded as the most ancient SOD group. MnSOD's are found in the mitochondrion and the peroxisome and are structurally very similar to FeSOD's. The last group, the Cu-ZnSOD's operates in chloroplasts, the cytosol and even extracellular space. They are structurally very different from the other two SOD groups because of the different electrical properties of copper in comparison to iron or manganese that caused a major structural change of the protein [PMID 11997379]. To date seven SOD's have been identified Arabidopsis, three of them iron-dependent, three having copper as metal cofactor and one manganese-dependent SOD [PMID 1731963] [PMID 2263641] [PMID 9765550]. It has been demonstrated that a copper-chaperone (AtCCS, At1g12520) is crucial for the activation of all three Cu/Zn-dependent SOD's in Arabdiopsis. The SOD holoenzyme usually constitutes either a homodimer or a homotetramer. However, the exact composition of the SOD's in Arabidopsis is currently not known and remains to be verified (here displayed as polypeptides). Catalase is second in the defense line against active oxygen converting hydrogen peroxide into water and oxygen. Three genes encoding subunits of catalase and at least 6 catalase isoenzymes have been identified in Arabidopsis so far [PMID 12232134] [PMID 9214587] [PMID 8819328] [PMID 8668130]. Besides their implication in detoxifying ROS, catalase is thought to play a role in the signal transduction pathway in plants leading to the development of SAR (systemic aquired resistance) [PMID 7953568]. The functional protein of catalase is a tetramer but the question whether it exists as homo- or heterotetramer of the corresponding subunits remains to be investigated.

Reaction steps:
1. 2 superoxide + 2 H+ => hydrogen peroxide + dioxygen (EC 1.15.1.1; SUPEROX-DISMUT-RXN; location: periplasm (sensu Gram-negative Bacteria), cytosol)
   enzyme: superoxide dismutase, encoded by Sobic.010G033000, Sobic.010G012900, Sobic.009G093200, Sobic.007G166600, Sobic.001G371900, Sobic.001G453800, Sobic.002G407900
2. 2 hydrogen peroxide => 2 H2O + dioxygen (EC 1.11.1.6, 1.11.1.21; CATAL-RXN; location: periplasm (sensu Gram-negative Bacteria), cytosol)
   enzyme: catalase, encoded by Sobic.010G274500, Sobic.004G011566, Sobic.001G517700

Genes (10): Sobic.010G033000, Sobic.010G012900, Sobic.009G093200, Sobic.007G166600, Sobic.001G371900, Sobic.001G453800, Sobic.002G407900, Sobic.010G274500, Sobic.004G011566, Sobic.001G517700
